Tricarboxylic acid cycle in Petrocella atlantisensis

Class: Carbohydrate metabolism. Proteins placed by automatic annotation (unreviewed entries).

Sub-pathway: isocitrate from oxaloacetate
Step 1 of 2: citrate synthase (unknown stereospecificity) (EC 2.3.3.16); citrate (Si)-synthase (EC 2.3.3.1). Genes: PATL70BA_2147 (A0A3P7NYI8), PATL70BA_1552 (A0A3P7PTY6)
  oxaloacetate + acetyl-CoA + H2O = citrate + CoA + H(+) [RHEA:16845]
Step 2 of 2: aconitate hydratase (EC 4.2.1.3). Genes: citB (PATL70BA_2714, A0A3P7PYA0)
  citrate = D-threo-isocitrate [RHEA:10336]
